# Vesicle trafficking > Coat protein I (COPI) coatomer machinery > ARF-GTPase guanyl-nucleotide exchange factor (ARF-GEF) activities

Organism: Chondrus crispus
Source: MapMan bin assignment (Mercator4 X4, Ensembl Plants 39)

Vesicle trafficking > Coat protein I (COPI) coatomer machinery > ARF-GTPase guanyl-nucleotide exchange factor (ARF-GEF) activities > BIG-type ARF-GEF factor (1):
- CHC_T00000551001 (hypothetical protein)

Identifier: 22.3.3
Parent bin: Vesicle trafficking > Coat protein I (COPI) coatomer machinery
Child terms with annotated genes: Vesicle trafficking > Coat protein I (COPI) coatomer machinery > ARF-GTPase guanyl-nucleotide exchange factor (ARF-GEF) activities > BIG-type ARF-GEF factor (1)
